Organism: Arabidopsis thaliana
Source: PlantRegMap

Targets from ChIP-seq or literature (2):
CO, FT

Regulon: COL9 targets
Transcription factor gene: AT3G07650
